Organism: Pseudoalteromonas porphyrae. Proteins placed by automatic annotation (unreviewed entries).

Sub-pathway: protoheme from protoporphyrin-IX
Step 1 of 1: protoporphyrin ferrochelatase (EC 4.98.1.1); coproporphyrin ferrochelatase (EC 4.99.1.9). Genes: hemH (ADS77_00815, A0A0N1MVP7)
  heme b + 2 H(+) = protoporphyrin IX + Fe(2+) [RHEA:22584]
  Fe-coproporphyrin III + 2 H(+) = coproporphyrin III + Fe(2+) [RHEA:49572]

Pathway: protoheme biosynthesis (porphyrin-containing compound metabolism) in Pseudoalteromonas porphyrae.
